Organism: Sphaerotilus natans subsp. natans DSM 6575. Proteins placed by automatic annotation (unreviewed entries).

Member: phosphogluconate dehydratase (EC 4.2.1.12). Genes: edd (X805_19980, A0A059KMP2)
  6-phospho-D-gluconate = 2-dehydro-3-deoxy-6-phospho-D-gluconate + H2O [RHEA:17277]

Pathway: Entner-Doudoroff pathway (carbohydrate metabolism) in Sphaerotilus natans subsp. natans DSM 6575.
